MapMan bin: Protein degradation > peptide tagging > Ubiquitin (UBQ)-anchor addition (ubiquitylation) > UBQ deconjugation > OTU5 deubiquitinating protease
Species: Ostreococcus lucimarinus
Database: MapMan bin assignment (Mercator4 X4, Ensembl Plants 39)
Identifier: 19.4.1.6.4
Parent bin: Protein degradation > peptide tagging > Ubiquitin (UBQ)-anchor addition (ubiquitylation) > UBQ deconjugation

Genes assigned to this bin (1):
- OSTLU_89365 (predicted protein)
